Cell Envelope Biosynthesis in Geopsychrobacter electrodiphilus DSM 16401
Subsystem of EMBL GEMs Geopsychrobacter electrodiphilus DSM 16401, a genome-scale metabolic model of Geopsychrobacter electrodiphilus DSM 16401. It holds 114 reactions and 41 genes.
The model file names no subsystems; reactions are grouped by the subsystem or pathway that their identifiers have in BiGG, VMH, KEGG or MetaCyc, so a group may be only a fragment of its pathway.

reaction | equation | compartment | EC | gene rule | PMID
3OAR40: 3-oxoacyl-[acyl-carrier-protein] reductase (n-C4:0) | Acetoacetyl-ACP + H+ + NADPH <=> (3R)-3-Hydroxyacyl-[acyl-carrier protein] + NADP+ | cytosol | 1.1.1.100 | WP_020677826.1 or WP_026362267.1 | -
3HAD40: 3-hydroxyacyl-[acyl-carrier-protein] dehydratase (n-C4:0) | (3R)-3-Hydroxyacyl-[acyl-carrier protein] => But-2-enoyl-[acyl-carrier protein] + H2O | cytosol | 4.2.1.58 | WP_020675688.1 | -
EAR40x: Enoyl-[acyl-carrier-protein] reductase (NADH) (n-C4:0) | But-2-enoyl-[acyl-carrier protein] + H+ + NADH => Butyryl-ACP (n-C4:0ACP) + NAD+ | cytosol | 2.3.1.- | WP_020675429.1 or WP_020676133.1 | -
3OAS60: 3-oxoacyl-[acyl-carrier-protein] synthase (n-C6:0) | Butyryl-ACP (n-C4:0ACP) + H+ + Malonyl-[acyl-carrier protein] => 3-Oxohexanoyl-[acyl-carrier protein] + Acyl carrier protein + CO2 | cytosol | 2.3.1.86 | WP_020675837.1 or WP_020677545.1 or WP_020677806.1 or WP_020677814.1 or WP_020677825.1 or WP_083928897.1 | -
3OAR60: 3-oxoacyl-[acyl-carrier-protein] reductase (n-C6:0) | 3-Oxohexanoyl-[acyl-carrier protein] + H+ + NADPH <=> (R)-3-Hydroxyhexanoyl-[acyl-carrier protein] + NADP+ | cytosol | 2.3.1.86 | WP_020677826.1 or WP_026362267.1 | -
3HAD60: 3-hydroxyacyl-[acyl-carrier-protein] dehydratase (n-C6:0) | (R)-3-Hydroxyhexanoyl-[acyl-carrier protein] => H2O + Trans-Hex-2-enoyl-[acyl-carrier protein] | cytosol | 4.2.1.59 | WP_020675688.1 | -
EAR60x: Enoyl-[acyl-carrier-protein] reductase (NADH) (n-C6:0) | H+ + NADH + Trans-Hex-2-enoyl-[acyl-carrier protein] => Hexanoyl-ACP (n-C6:0ACP) + NAD+ | cytosol | 2.3.1.- | WP_020675429.1 or WP_020676133.1 | -
3OAS80: 3-oxoacyl-[acyl-carrier-protein] synthase (n-C8:0) | H+ + Hexanoyl-ACP (n-C6:0ACP) + Malonyl-[acyl-carrier protein] => 3-Oxooctanoyl-[acyl-carrier protein] + Acyl carrier protein + CO2 | cytosol | 2.3.1.86 | WP_020675837.1 or WP_020677545.1 or WP_020677806.1 or WP_020677814.1 or WP_020677825.1 or WP_083928897.1 | -
3OAR80: 3-oxoacyl-[acyl-carrier-protein] reductase (n-C8:0) | 3-Oxooctanoyl-[acyl-carrier protein] + H+ + NADPH <=> (R)-3-Hydroxyoctanoyl-[acyl-carrier protein] + NADP+ | cytosol | 2.3.1.86 | WP_020677826.1 or WP_026362267.1 | -
3HAD80: 3-hydroxyacyl-[acyl-carrier-protein] dehydratase (n-C8:0) | (R)-3-Hydroxyoctanoyl-[acyl-carrier protein] => H2O + Trans-Oct-2-enoyl-[acyl-carrier protein] | cytosol | 4.2.1.59 | WP_020675688.1 | -
EAR80x: Enoyl-[acyl-carrier-protein] reductase (NADH) (n-C8:0) | H+ + NADH + Trans-Oct-2-enoyl-[acyl-carrier protein] => NAD+ + Octanoyl-ACP (n-C8:0ACP) | cytosol | 2.3.1.- | WP_020675429.1 or WP_020676133.1 | -
3OAS100: 3-oxoacyl-[acyl-carrier-protein] synthase (n-C10:0) | H+ + Malonyl-[acyl-carrier protein] + Octanoyl-ACP (n-C8:0ACP) => 3-Oxodecanoyl-[acyl-carrier protein] + Acyl carrier protein + CO2 | cytosol | 2.3.1.86 | WP_020675837.1 or WP_020677545.1 or WP_020677806.1 or WP_020677814.1 or WP_020677825.1 or WP_083928897.1 | -
3OAR100: 3-oxoacyl-[acyl-carrier-protein] reductase (n-C10:0) | 3-Oxodecanoyl-[acyl-carrier protein] + H+ + NADPH <=> (R)-3-Hydroxydecanoyl-[acyl-carrier protein] + NADP+ | cytosol | 2.3.1.86 | WP_020677826.1 or WP_026362267.1 | -
3HAD100: 3-hydroxyacyl-[acyl-carrier-protein] dehydratase (n-C10:0) | (R)-3-Hydroxydecanoyl-[acyl-carrier protein] => H2O + Trans-Dec-2-enoyl-[acyl-carrier protein] | cytosol | 4.2.1.59 | WP_020675688.1 | -
EAR100x: Enoyl-[acyl-carrier-protein] reductase (NADH) (n-C10:0) | H+ + NADH + Trans-Dec-2-enoyl-[acyl-carrier protein] => Decanoyl-ACP (n-C10:0ACP) + NAD+ | cytosol | 2.3.1.- | WP_020675429.1 or WP_020676133.1 | -
3OAS120: 3-oxoacyl-[acyl-carrier-protein] synthase (n-C12:0) | Decanoyl-ACP (n-C10:0ACP) + H+ + Malonyl-[acyl-carrier protein] => 3-Oxododecanoyl-[acyl-carrier protein] + Acyl carrier protein + CO2 | cytosol | 2.3.1.86 | WP_020675837.1 or WP_020677545.1 or WP_020677806.1 or WP_020677814.1 or WP_020677825.1 or WP_083928897.1 | -
3OAR120: 3-oxoacyl-[acyl-carrier-protein] reductase (n-C12:0) | 3-Oxododecanoyl-[acyl-carrier protein] + H+ + NADPH <=> (R)-3-Hydroxydodecanoyl-[acyl-carrier protein] + NADP+ | cytosol | 2.3.1.86 | WP_020677826.1 or WP_026362267.1 | -
3HAD120: 3-hydroxyacyl-[acyl-carrier-protein] dehydratase (n-C12:0) | (R)-3-Hydroxydodecanoyl-[acyl-carrier protein] => H2O + Trans-Dodec-2-enoyl-[acyl-carrier protein] | cytosol | 4.2.1.59 | WP_020675688.1 | -
EAR120x: Enoyl-[acyl-carrier-protein] reductase (NADH) (n-C12:0) | H+ + NADH + Trans-Dodec-2-enoyl-[acyl-carrier protein] => Dodecanoyl-ACP (n-C12:0ACP) + NAD+ | cytosol | 2.3.1.- | WP_020675429.1 or WP_020676133.1 | -
3OAS140: 3-oxoacyl-[acyl-carrier-protein] synthase (n-C14:0) | Dodecanoyl-ACP (n-C12:0ACP) + H+ + Malonyl-[acyl-carrier protein] => 3-Oxotetradecanoyl-[acyl-carrier protein] + Acyl carrier protein + CO2 | cytosol | 2.3.1.86 | WP_020675837.1 or WP_020677545.1 or WP_020677806.1 or WP_020677814.1 or WP_020677825.1 or WP_083928897.1 | -
3OAR140: 3-oxoacyl-[acyl-carrier-protein] reductase (n-C14:0) | 3-Oxotetradecanoyl-[acyl-carrier protein] + H+ + NADPH <=> (R)-3-Hydroxytetradecanoyl-[acyl-carrier protein] + NADP+ | cytosol | 2.3.1.86 | WP_020677826.1 or WP_026362267.1 | -
3HAD140: 3-hydroxyacyl-[acyl-carrier-protein] dehydratase (n-C14:0) | (R)-3-Hydroxytetradecanoyl-[acyl-carrier protein] => H2O + Trans-Tetradec-2-enoyl-[acyl-carrier protein] | cytosol | 4.2.1.59 | WP_020675688.1 | -
EAR140x: Enoyl-[acyl-carrier-protein] reductase (NADH) (n-C14:0) | H+ + NADH + Trans-Tetradec-2-enoyl-[acyl-carrier protein] => Myristoyl-ACP (n-C14:0ACP) + NAD+ | cytosol | 2.3.1.- | WP_020675429.1 or WP_020676133.1 | -
3OAS160: 3-oxoacyl-[acyl-carrier-protein] synthase (n-C16:0) | H+ + Malonyl-[acyl-carrier protein] + Myristoyl-ACP (n-C14:0ACP) => 3-Oxohexadecanoyl-[acyl-carrier protein] + Acyl carrier protein + CO2 | cytosol | 2.3.1.86 | WP_020675837.1 or WP_020677545.1 or WP_020677806.1 or WP_020677814.1 or WP_020677825.1 or WP_083928897.1 | -
3OAR160: 3-oxoacyl-[acyl-carrier-protein] reductase (n-C16:0) | 3-Oxohexadecanoyl-[acyl-carrier protein] + H+ + NADPH <=> R-3-hydroxypalmitoyl-[acyl-carrier protein] + NADP+ | cytosol | 2.3.1.86 | WP_020677826.1 or WP_026362267.1 | -
3HAD160: 3-hydroxyacyl-[acyl-carrier-protein] dehydratase (n-C16:0) | R-3-hydroxypalmitoyl-[acyl-carrier protein] => H2O + Trans-Hexadec-2-enoyl-[acyl-carrier protein] | cytosol | 4.2.1.59 | WP_020675688.1 | -
EAR160x: Enoyl-[acyl-carrier-protein] reductase (NADH) (n-C16:0) | H+ + NADH + Trans-Hexadec-2-enoyl-[acyl-carrier protein] => NAD+ + Palmitoyl-ACP (n-C16:0ACP) | cytosol | 1.3.1.9 | WP_020675429.1 or WP_020676133.1 | -
3OAS180: 3-oxoacyl-[acyl-carrier-protein] synthase (n-C18:0) | H+ + Malonyl-[acyl-carrier protein] + Palmitoyl-ACP (n-C16:0ACP) => 3-Oxooctadecanoyl-[acyl-carrier protein] + Acyl carrier protein + CO2 | cytosol | 2.3.1.41 | WP_020675837.1 or WP_020677545.1 or WP_020677806.1 or WP_020677814.1 or WP_020677825.1 | -
3OAR180: 3-oxoacyl-[acyl-carrier-protein] reductase (n-C18:0) | 3-Oxooctadecanoyl-[acyl-carrier protein] + H+ + NADPH <=> (R)-3-Hydroxyoctadecanoyl-[acyl-carrier protein] + NADP+ | cytosol | 1.1.1.100 | WP_020677826.1 or WP_026362267.1 | -
3HAD180: 3-hydroxyacyl-[acyl-carrier-protein] dehydratase (n-C18:0) | (R)-3-Hydroxyoctadecanoyl-[acyl-carrier protein] => H2O + Trans-octadec-2-enoyl-[acyl-carrier protein] | cytosol | 4.2.1.61 | WP_020675688.1 | -
EAR180x: Enoyl-[acyl-carrier-protein] reductase (NADH) (n-C18:0) | H+ + NADH + Trans-octadec-2-enoyl-[acyl-carrier protein] => NAD+ + Octadecanoyl-ACP (n-C18:0ACP) | cytosol | 1.3.1.9 | WP_020675429.1 or WP_020676133.1 | -
EAR180y: Enoyl-[acyl-carrier-protein] reductase (NADPH) (n-C18:0) | H+ + NADPH + Trans-octadec-2-enoyl-[acyl-carrier protein] => NADP+ + Octadecanoyl-ACP (n-C18:0ACP) | cytosol | 1.3.1.10 | WP_020675429.1 | -
AACPS2: Acyl-[acyl-carrier-protein] synthetase  (n-C14:1) | Acyl carrier protein + ATP + Tetradecenoate (n-C14:1) => AMP + Diphosphate + Cis-tetradec-7-enoyl-[acyl-carrier protein] (n-C14:1) | cytosol | 6.2.1.20 | - | -
3OAS161: 3-oxoacyl-[acyl-carrier-protein] synthase (n-C16:1) | H+ + Malonyl-[acyl-carrier protein] + Cis-tetradec-7-enoyl-[acyl-carrier protein] (n-C14:1) => 3-oxo-cis-palm-9-eoyl-[acyl-carrier protein] + Acyl carrier protein + CO2 | cytosol | 2.3.1.41 | WP_020675837.1 or WP_020677545.1 or WP_020677806.1 or WP_020677814.1 or WP_020677825.1 | -
3OAR161: 3-oxoacyl-[acyl-carrier-protein] reductase (n-C16:1) | 3-oxo-cis-palm-9-eoyl-[acyl-carrier protein] + H+ + NADPH => (R)-3-hydroxy-cis-palm-9-eoyl-[acyl-carrier protein] + NADP+ | cytosol | 1.1.1.100 | WP_020677826.1 or WP_026362267.1 | -
3HAD161: 3-hydroxyacyl-[acyl-carrier-protein] dehydratase (n-C16:1) | (R)-3-hydroxy-cis-palm-9-eoyl-[acyl-carrier protein] => H2O + Trans-3-cis-9-palmitoleoyl-[acyl-carrier protein] | cytosol | 4.2.1.61 | WP_020675688.1 | -
EAR161x: Enoyl-[acyl-carrier-protein] reductase (NADH) (n-C16:1) | H+ + NADH + Trans-3-cis-9-palmitoleoyl-[acyl-carrier protein] => Cis-hexadec-9-enoyl-[acyl-carrier protein] (n-C16:1) + NAD+ | cytosol | 1.3.1.9 | WP_020675429.1 or WP_020676133.1 | -
3OAS181: 3-oxoacyl-[acyl-carrier-protein] synthase (n-C18:1) | H+ + Cis-hexadec-9-enoyl-[acyl-carrier protein] (n-C16:1) + Malonyl-[acyl-carrier protein] => 3-oxo-cis-vacc-11-enoyl-[acyl-carrier protein] + Acyl carrier protein + CO2 | cytosol | 2.3.1.179 | WP_020675837.1 or WP_020677545.1 or WP_020677806.1 or WP_020677814.1 or WP_020677825.1 | -
3OAR181: 3-oxoacyl-[acyl-carrier-protein] reductase (n-C18:1) | 3-oxo-cis-vacc-11-enoyl-[acyl-carrier protein] + H+ + NADPH => (R)-3-hydroxy-cis-vacc-11-enoyl-[acyl-carrier protein] + NADP+ | cytosol | 1.1.1.100 | WP_020677826.1 or WP_026362267.1 | -
3HAD181: 3-hydroxyacyl-[acyl-carrier-protein] dehydratase (n-C18:1) | (R)-3-hydroxy-cis-vacc-11-enoyl-[acyl-carrier protein] => H2O + Trans-3-cis-11-vacceoyl-[acyl-carrier protein] | cytosol | 4.2.1.61 | WP_020675688.1 | -
EAR181x: Enoyl-[acyl-carrier-protein] reductase (NADH) (n-C18:1) | H+ + NADH + Trans-3-cis-11-vacceoyl-[acyl-carrier protein] => NAD+ + Cis-octadec-11-enoyl-[acyl-carrier protein] (n-C18:1) | cytosol | 1.3.1.9 | WP_020675429.1 or WP_020676133.1 | -
EAR181y: Enoyl-[acyl-carrier-protein] reductase (NADPH) (n-C18:1) | H+ + NADPH + Trans-3-cis-11-vacceoyl-[acyl-carrier protein] => NADP+ + Cis-octadec-11-enoyl-[acyl-carrier protein] (n-C18:1) | cytosol | 1.3.1.10 | WP_020675429.1 | -
AACPS6: Acyl-[acyl-carrier-protein] synthetase  (n-C18:0) | Acyl carrier protein + ATP + Octadecanoate (n-C18:0) => AMP + Octadecanoyl-ACP (n-C18:0ACP) + Diphosphate | cytosol | 6.2.1.20 | - | -
AACPS7: Acyl-[acyl-carrier-protein] synthetase  (n-C12:0) | Acyl carrier protein + ATP + Dodecanoate (n-C12:0) => AMP + Dodecanoyl-ACP (n-C12:0ACP) + Diphosphate | cytosol | 6.2.1. | - | -
AACPS8: Acyl-[acyl-carrier-protein] synthetase  (n-C10:0) | Acyl carrier protein + ATP + Decanoate (n-C10:0) => AMP + Decanoyl-ACP (n-C10:0ACP) + Diphosphate | cytosol | 6.2.1.20 | - | -
AACPS9: Acyl-[acyl-carrier-protein] synthetase  (n-C8:0) | Acyl carrier protein + ATP + Octanoate (n-C8:0) => AMP + Octanoyl-ACP (n-C8:0ACP) + Diphosphate | cytosol | 6.2.1. | - | -
EAR161y: Enoyl-[acyl-carrier-protein] reductase (NADPH) (n-C16:1) | H+ + NADPH + Trans-3-cis-9-palmitoleoyl-[acyl-carrier protein] => Cis-hexadec-9-enoyl-[acyl-carrier protein] (n-C16:1) + NADP+ | cytosol | 1.3.1.10 | WP_020675429.1 | -
EAR160y: Enoyl-[acyl-carrier-protein] reductase (NADPH) (n-C16:0) | H+ + NADPH + Trans-Hexadec-2-enoyl-[acyl-carrier protein] => NADP+ + Palmitoyl-ACP (n-C16:0ACP) | cytosol | 1.3.1.10 | WP_020675429.1 | -
EAR140y: Enoyl-[acyl-carrier-protein] reductase (NADPH) (n-C14:0) | H+ + NADPH + Trans-Tetradec-2-enoyl-[acyl-carrier protein] => Myristoyl-ACP (n-C14:0ACP) + NADP+ | cytosol | 2.3.1.86 | WP_020675429.1 | -
EAR120y: Enoyl-[acyl-carrier-protein] reductase (NADPH) (n-C12:0) | H+ + NADPH + Trans-Dodec-2-enoyl-[acyl-carrier protein] => Dodecanoyl-ACP (n-C12:0ACP) + NADP+ | cytosol | 2.3.1.86 | WP_020675429.1 | -
EAR100y: Enoyl-[acyl-carrier-protein] reductase (NADPH) (n-C10:0) | H+ + NADPH + Trans-Dec-2-enoyl-[acyl-carrier protein] => Decanoyl-ACP (n-C10:0ACP) + NADP+ | cytosol | 2.3.1.86 | WP_020675429.1 | -
T2DECAI: Trans-2-decenoyl-ACP isomerase | Trans-Dec-2-enoyl-[acyl-carrier protein] <=> Cis-dec-3-enoyl-[acyl-carrier protein] (n-C10:1) | cytosol | - | WP_020675688.1 | -
3OAS121: 3-oxoacyl-[acyl-carrier-protein] synthase (n-C12:1) | Cis-dec-3-enoyl-[acyl-carrier protein] (n-C10:1) + H+ + Malonyl-[acyl-carrier protein] => 3-oxo-cis-dodec-5-enoyl-[acyl-carrier protein] + Acyl carrier protein + CO2 | cytosol | 2.3.1.41 | WP_020675837.1 or WP_020677545.1 or WP_020677806.1 or WP_020677814.1 or WP_020677825.1 | -
3OAR121: 3-oxoacyl-[acyl-carrier-protein] reductase (n-C12:1) | 3-oxo-cis-dodec-5-enoyl-[acyl-carrier protein] + H+ + NADPH => (R)-3-hydroxy-cis-dodec-5-enoyl-[acyl-carrier protein] + NADP+ | cytosol | 1.1.1.100 | WP_020677826.1 or WP_026362267.1 | -
3HAD121: 3-hydroxyacyl-[acyl-carrier-protein] dehydratase (n-C12:1) | (R)-3-hydroxy-cis-dodec-5-enoyl-[acyl-carrier protein] => H2O + Trans-3-cis-5-dodecenoyl-[acyl-carrier protein] | cytosol | 4.2.1.61 | WP_020675688.1 | -
EAR121x: Enoyl-[acyl-carrier-protein] reductase (NADH) (n-C12:1) | H+ + NADH + Trans-3-cis-5-dodecenoyl-[acyl-carrier protein] => Cis-dodec-5-enoyl-[acyl-carrier protein] (n-C12:1) + NAD+ | cytosol | 1.3.1.9 | WP_020675429.1 or WP_020676133.1 | -
3OAS141: 3-oxoacyl-[acyl-carrier-protein] synthase (n-C14:1) | Cis-dodec-5-enoyl-[acyl-carrier protein] (n-C12:1) + H+ + Malonyl-[acyl-carrier protein] => 3-oxo-cis-myristol-7-eoyl-[acyl-carrier protein] + Acyl carrier protein + CO2 | cytosol | 2.3.1.41 | WP_020675837.1 or WP_020677545.1 or WP_020677806.1 or WP_020677814.1 or WP_020677825.1 | -
3OAR141: 3-oxoacyl-[acyl-carrier-protein] reductase (n-C14:1) | 3-oxo-cis-myristol-7-eoyl-[acyl-carrier protein] + H+ + NADPH => (R)-3-hydroxy-cis-myristol-7-eoyl-[acyl-carrier protein] + NADP+ | cytosol | 1.1.1.100 | WP_020677826.1 or WP_026362267.1 | -
3HAD141: 3-hydroxyacyl-[acyl-carrier-protein] dehydratase (n-C14:1) | (R)-3-hydroxy-cis-myristol-7-eoyl-[acyl-carrier protein] => H2O + Trans-3-cis-7-myristoleoyl-[acyl-carrier protein] | cytosol | 4.2.1.61 | WP_020675688.1 | -
EAR141x: Enoyl-[acyl-carrier-protein] reductase (NADH) (n-C14:1) | H+ + NADH + Trans-3-cis-7-myristoleoyl-[acyl-carrier protein] => NAD+ + Cis-tetradec-7-enoyl-[acyl-carrier protein] (n-C14:1) | cytosol | 1.3.1.9 | WP_020675429.1 or WP_020676133.1 | -
EAR141y: Enoyl-[acyl-carrier-protein] reductase (NADPH) (n-C14:1) | H+ + NADPH + Trans-3-cis-7-myristoleoyl-[acyl-carrier protein] => NADP+ + Cis-tetradec-7-enoyl-[acyl-carrier protein] (n-C14:1) | cytosol | 1.3.1.10 | WP_020675429.1 | -
EAR121y: Enoyl-[acyl-carrier-protein] reductase (NADPH) (n-C12:1) | H+ + NADPH + Trans-3-cis-5-dodecenoyl-[acyl-carrier protein] => Cis-dodec-5-enoyl-[acyl-carrier protein] (n-C12:1) + NADP+ | cytosol | 1.3.1.10 | WP_020675429.1 | -
EAR80y: Enoyl-[acyl-carrier-protein] reductase (NADPH) (n-C8:0) | H+ + NADPH + Trans-Oct-2-enoyl-[acyl-carrier protein] => NADP+ + Octanoyl-ACP (n-C8:0ACP) | cytosol | 2.3.1.86 | WP_020675429.1 | -
EAR60y: Enoyl-[acyl-carrier-protein] reductase (NADPH) (n-C6:0) | H+ + NADPH + Trans-Hex-2-enoyl-[acyl-carrier protein] => Hexanoyl-ACP (n-C6:0ACP) + NADP+ | cytosol | 2.3.1.86 | WP_020675429.1 | -
EAR40y: Enoyl-[acyl-carrier-protein] reductase (NADPH) (n-C4:0) | But-2-enoyl-[acyl-carrier protein] + H+ + NADPH => Butyryl-ACP (n-C4:0ACP) + NADP+ | cytosol | 2.3.1.86 | WP_020675429.1 | -
ALAALAr: D-alanine-D-alanine ligase (reversible) | 2 D-Alanine + ATP <=> ADP + D-Alanyl-D-alanine + H+ + Phosphate | cytosol | 6.3.2.4 | WP_020675403.1 or WP_020677675.1 | -
UGMDDS: UDP-N-acetylmuramoyl-L-alanyl-D-glutamyl-meso-2,6-diaminopimeloyl-D-alanyl-D-alanine synthetase | D-Alanyl-D-alanine + ATP + UDP-N-acetylmuramoyl-L-alanyl-D-gamma-glutamyl-meso-2,6-diaminopimelate => ADP + H+ + Phosphate + UDP-N-acetylmuramoyl-L-alanyl-D-glutamyl-meso-2,6-diaminopimeloyl-D-alanyl-D-alanine | cytosol | 6.3.2.10 | WP_020675396.1 | -
PAPPT3: Phospho-N-acetylmuramoyl-pentapeptide-transferase (meso-2,6-diaminopimelate) | Undecaprenyl phosphate + UDP-N-acetylmuramoyl-L-alanyl-D-glutamyl-meso-2,6-diaminopimeloyl-D-alanyl-D-alanine => Undecaprenyl-diphospho-N-acetylmuramoyl-L-alanyl-D-glutamyl-meso-2,6-diaminopimeloyl-D-alanyl-D-alanine + UMP | cytosol | 2.7.8.13 | WP_020675397.1 | -
UAGPT3: UDP-N-acetylglucosamine-N-acetylmuramyl-(pentapeptide)pyrophosphoryl-undecaprenol N-acetylglucosamine transferase | UDP-N-acetyl-D-glucosamine + Undecaprenyl-diphospho-N-acetylmuramoyl-L-alanyl-D-glutamyl-meso-2,6-diaminopimeloyl-D-alanyl-D-alanine => H+ + Undecaprenyl-diphospho-N-acetylmuramoyl-(N-acetylglucosamine)-L-ala-D-glu-meso-2,6-diaminopimeloyl-D-ala-D-ala + UDP | cytosol | 2.4.1.227 | WP_020675400.1 | -
ETHAAL: Ethanolamine ammonia-lyase | Ethanolamine => Acetaldehyde + Ammonium | cytosol | 4.3.1.7 | - | -
FACOAL100t2pp: Fatty-acid-CoA ligase (decanoate transport via vectoral Co-A coupling) | ATP [cytosol] + CoA [cytosol] + Decanoate (n-C10:0) [periplasm] + H+ [periplasm] => AMP [cytosol] + Decanoyl-CoA (n-C10:0CoA) [cytosol] + H+ [cytosol] + Diphosphate [cytosol] | several | - | WP_020675321.1 or WP_020675848.1 or WP_026362348.1 | -
FACOAE100: Fatty-acid-CoA thioesterase (decanoate) | Decanoyl-CoA (n-C10:0CoA) + H2O => CoA + Decanoate (n-C10:0) + H+ | cytosol | 3.1.2.2 | WP_020674533.1 | -
FACOAL120t2pp: Fatty-acid-CoA ligase (dodecanoate transport via vectoral Co-A coupling) | ATP [cytosol] + CoA [cytosol] + Dodecanoate (n-C12:0) [periplasm] + H+ [periplasm] => AMP [cytosol] + Dodecanoyl-CoA (n-C12:0CoA) [cytosol] + H+ [cytosol] + Diphosphate [cytosol] | several | - | WP_020675321.1 or WP_020675848.1 or WP_026362348.1 | -
FACOAE120: Fatty-acid-CoA thioesterase (dodecanoate) | Dodecanoyl-CoA (n-C12:0CoA) + H2O => CoA + Dodecanoate (n-C12:0) + H+ | cytosol | 3.1.2.2 | WP_020674533.1 | -
FACOAL140t2pp: Fatty-acid-CoA ligase (tetradecanoate transport via vectoral Co-A coupling) | ATP [cytosol] + CoA [cytosol] + H+ [periplasm] + Tetradecanoate (n-C14:0) [periplasm] => AMP [cytosol] + H+ [cytosol] + Diphosphate [cytosol] + Tetradecanoyl-CoA (n-C14:0CoA) [cytosol] | several | - | WP_020675321.1 or WP_020675848.1 or WP_026362348.1 | -
FACOAE140: Fatty-acid-CoA thioesterase (tetradecanoate) | H2O + Tetradecanoyl-CoA (n-C14:0CoA) => CoA + H+ + Tetradecanoate (n-C14:0) | cytosol | 3.1.2.2 | WP_020674533.1 or WP_020678263.1 | -
FACOAL141t2pp: Fatty-acid-CoA ligase (tetradecenoate transport via vectoral Co-A coupling) | ATP [cytosol] + CoA [cytosol] + H+ [periplasm] + Tetradecenoate (n-C14:1) [periplasm] => AMP [cytosol] + H+ [cytosol] + Diphosphate [cytosol] + Tetradecenoyl-CoA (n-C14:1CoA) [cytosol] | several | - | WP_020675321.1 or WP_020675848.1 or WP_026362348.1 | -
FACOAE141: Fatty-acid-CoA thioesterase (tetradecenoate) | H2O + Tetradecenoyl-CoA (n-C14:1CoA) => CoA + H+ + Tetradecenoate (n-C14:1) | cytosol | - | WP_020674533.1 | -
FACOAL160t2pp: Fatty-acid-CoA ligase (hexadecanoate transport via vectoral Co-A coupling) | ATP [cytosol] + CoA [cytosol] + H+ [periplasm] + Hexadecanoate (n-C16:0) [periplasm] => AMP [cytosol] + H+ [cytosol] + Palmitoyl-CoA (n-C16:0CoA) [cytosol] + Diphosphate [cytosol] | several | - | WP_020675321.1 or WP_020675848.1 or WP_026362348.1 | -
FACOAE160: Fatty-acid-CoA thioesterase (hexadecanoate) | H2O + Palmitoyl-CoA (n-C16:0CoA) => CoA + H+ + Hexadecanoate (n-C16:0) | cytosol | 3.1.2.22 | WP_020674533.1 or WP_020678263.1 | -
FACOAL161t2pp: Fatty-acid-CoA ligase (hexadecenoate transport via vectoral Co-A coupling) | ATP [cytosol] + CoA [cytosol] + H+ [periplasm] + Hexadecenoate (n-C16:1) [periplasm] => AMP [cytosol] + H+ [cytosol] + Hexadecenoyl-CoA (n-C16:1CoA) [cytosol] + Diphosphate [cytosol] | several | - | WP_020675321.1 or WP_020675848.1 or WP_026362348.1 | -
FACOAE161: Fatty-acid-CoA thioesterase (hexadecenoate) | H2O + Hexadecenoyl-CoA (n-C16:1CoA) => CoA + H+ + Hexadecenoate (n-C16:1) | cytosol | - | WP_020674533.1 or WP_020678263.1 | -
FACOAL180t2pp: Fatty-acid-CoA ligase (octadecanoate transport via vectoral Co-A coupling) | ATP [cytosol] + CoA [cytosol] + H+ [periplasm] + Octadecanoate (n-C18:0) [periplasm] => AMP [cytosol] + H+ [cytosol] + Diphosphate [cytosol] + Stearoyl-CoA (n-C18:0CoA) [cytosol] | several | - | WP_020675321.1 or WP_020675848.1 or WP_026362348.1 | -
FACOAE180: Fatty-acid-CoA thioesterase (octadecanoate) | H2O + Stearoyl-CoA (n-C18:0CoA) => CoA + H+ + Octadecanoate (n-C18:0) | cytosol | 3.1.2.2 | WP_020674533.1 | -
FACOAL181t2pp: Fatty-acid-CoA ligase (octadecenoate transport via vectoral Co-A coupling) | ATP [cytosol] + CoA [cytosol] + H+ [periplasm] + Octadecenoate (n-C18:1) [periplasm] => AMP [cytosol] + H+ [cytosol] + Octadecenoyl-CoA (n-C18:1CoA) [cytosol] + Diphosphate [cytosol] | several | - | WP_020675321.1 or WP_020675848.1 or WP_026362348.1 | -
FACOAE181: Fatty-acid-CoA thioesterase (octadecenoate) | H2O + Octadecenoyl-CoA (n-C18:1CoA) => CoA + H+ + Octadecenoate (n-C18:1) | cytosol | - | WP_020674533.1 | -
FACOAL60t2pp: Fatty-acid-CoA ligase (hexanoate transport via vectoral Co-A coupling) | ATP [cytosol] + CoA [cytosol] + H+ [periplasm] + Hexanoate (n-C6:0) [periplasm] => AMP [cytosol] + H+ [cytosol] + Hexanoyl-CoA (n-C6:0CoA) [cytosol] + Diphosphate [cytosol] | several | - | WP_020675321.1 or WP_020675848.1 or WP_026362348.1 | -
FACOAE60: Fatty-acid-CoA thioesterase (hexanoate) | H2O + Hexanoyl-CoA (n-C6:0CoA) => CoA + H+ + Hexanoate (n-C6:0) | cytosol | - | WP_020674533.1 | -
FACOAL80t2pp: Fatty-acid-CoA ligase (octanoate transport via vectoral Co-A coupling) | ATP [cytosol] + CoA [cytosol] + H+ [periplasm] + Octanoate (n-C8:0) [periplasm] => AMP [cytosol] + H+ [cytosol] + Octanoyl-CoA (n-C8:0CoA) [cytosol] + Diphosphate [cytosol] | several | - | WP_020675321.1 or WP_020675848.1 or WP_026362348.1 | -
FACOAE80: Fatty-acid-CoA thioesterase (octanoate) | H2O + Octanoyl-CoA (n-C8:0CoA) => CoA + H+ + Octanoate (n-C8:0) | cytosol | - | WP_020674533.1 | -
G1PACT: Glucosamine-1-phosphate N-acetyltransferase | Acetyl-CoA + D-Glucosamine 1-phosphate => N-Acetyl-D-glucosamine 1-phosphate + CoA + H+ | cytosol | 2.3.1.157 | WP_026362430.1 | -
UAGDP: UDP-N-acetylglucosamine diphosphorylase | N-Acetyl-D-glucosamine 1-phosphate + H+ + UTP => Diphosphate + UDP-N-acetyl-D-glucosamine | cytosol | 2.7.7.23 | WP_026362430.1 | -
UAGCVT: UDP-N-acetylglucosamine 1-carboxyvinyltransferase | Phosphoenolpyruvate + UDP-N-acetyl-D-glucosamine => Phosphate + UDP-N-acetyl-3-O-(1-carboxyvinyl)-D-glucosamine | cytosol | 2.5.1.7 | WP_020677036.1 | -
UAPGR: UDP-N-acetylenolpyruvoylglucosamine reductase | H+ + NADPH + UDP-N-acetyl-3-O-(1-carboxyvinyl)-D-glucosamine => NADP+ + UDP-N-acetylmuramate | cytosol | 1.3.1.98 | WP_020675402.1 or WP_020677635.1 | -
UAMAS: UDP-N-acetylmuramoyl-L-alanine synthetase | L-Alanine + ATP + UDP-N-acetylmuramate => ADP + H+ + Phosphate + UDP-N-acetylmuramoyl-L-alanine | cytosol | 6.3.2.8 | WP_020675401.1 | -
UAMAGS: UDP-N-acetylmuramoyl-L-alanyl-D-glutamate synthetase | ATP + D-Glutamate + UDP-N-acetylmuramoyl-L-alanine => ADP + H+ + Phosphate + UDP-N-acetylmuramoyl-L-alanyl-D-glutamate | cytosol | 6.3.2.9 | WP_020675398.1 | -
UAAGDS: UDP-N-acetylmuramoyl-L-alanyl-D-glutamyl-meso-2,6-diaminopimelate synthetase | Meso-2,6-Diaminoheptanedioate + ATP + UDP-N-acetylmuramoyl-L-alanyl-D-glutamate => ADP + H+ + Phosphate + UDP-N-acetylmuramoyl-L-alanyl-D-gamma-glutamyl-meso-2,6-diaminopimelate | cytosol | 6.3.2.13 | WP_020675138.1 or WP_083928774.1 | -
G1PCTYT: Alpha-D-glucose cytidylyltransferase | CTP + D-Glucose 1-phosphate + H+ <=> Diphosphate + CDP-glucose | cytosol | 2.7.7.33 | - | -
CDPGLC46DH: CDP glucose 4 6 dehydratase | CDP-glucose => H2O + CDP-4-dehydro-6-deoxy-D-glucose | cytosol | 4.2.1.45 | - | -
CDP4D6DGLCRx: CDP 4 dehydro 6 deoxyglucose reductase | H+ + NADH + CDP-4-dehydro-6-deoxy-D-glucose => H2O + NAD+ + CDP-4-dehydro-3-6-dideoxy-D-glucose | cytosol | - | - | -
CDPABEQS: CDP abequose synthase | H+ + NADH + CDP-4-dehydro-3-6-dideoxy-D-glucose => NAD+ + CDP-abequose | cytosol | - | - | -
G1PTT: Glucose-1-phosphate thymidylyltransferase | DTTP + D-Glucose 1-phosphate + H+ => DTDPglucose + Diphosphate | cytosol | 2.7.7.24 | WP_020675710.1 | -
TDPGDH: DTDPglucose 4,6-dehydratase | DTDPglucose => DTDP-4-dehydro-6-deoxy-D-glucose + H2O | cytosol | 4.2.1.46 | WP_020675708.1 or WP_020675712.1 | -
TDPDRE: DTDP-4-dehydrorhamnose 3,5-epimerase | DTDP-4-dehydro-6-deoxy-D-glucose => DTDP-4-dehydro-6-deoxy-L-mannose | cytosol | 5.1.3.13 | WP_020675711.1 | -
TDPDRR: DTDP-4-dehydrorhamnose reductase | DTDP-4-dehydro-6-deoxy-L-mannose + H+ + NADPH => DTDP-L-rhamnose + NADP+ | cytosol | 1.1.1.133 | WP_020675709.1 | -
GALUi: UTP-glucose-1-phosphate uridylyltransferase (irreversible) | D-Glucose 1-phosphate + H+ + UTP => Diphosphate + UDPglucose | cytosol | 2.7.7.9 | WP_020678195.1 | -
UDPGD: UDPglucose 6-dehydrogenase | H2O + 2 NAD+ + UDPglucose => 3 H+ + 2 NADH + UDP-D-glucuronate | cytosol | 1.1.1.22 | WP_020675862.1 | -
GF6PTA: Glutamine-fructose-6-phosphate transaminase | D-Fructose 6-phosphate + L-Glutamine => D-Glucosamine 6-phosphate + L-Glutamate | cytosol | 2.6.1.16 | WP_020677460.1 | -
PGAMT: Phosphoglucosamine mutase | D-Glucosamine 1-phosphate <=> D-Glucosamine 6-phosphate | cytosol | 5.4.2.10 | WP_020676942.1 | -
GLUR: Glutamate racemase | D-Glutamate <=> L-Glutamate | cytosol | 5.1.1.3 | WP_020674941.1 | -
OACT: O-antigen Acetyl-Transferase | Acetyl-CoA + Undecaprenyl diphosphate galactose-rhamnose-mannose-abequose => CoA + Undecaprenyl diphosphate galactose-rhamnose-mannose-abequose-acetyl | cytosol | - | - | -
UDCPDP: Undecaprenyl-diphosphatase | H2O + Undecaprenyl diphosphate => H+ + Phosphate + Undecaprenyl phosphate | cytosol | - | WP_020677803.1 | -
UPLA4NT: Undecaprenyl phosphate 4-amino-4-deoxy L-arabinose synthase | Undecaprenyl phosphate + Uridine 5''-diphospho-{beta}-4-deoxy-4-amino-L-arabinose => Undecaprenyl phosphate-4-amino-4-deoxy-L-arabinose + UDP | cytosol | - | WP_020674706.1 | -
UDCPDPex: Undecaprenyl-diphosphatase (periplasm) | H2O + Undecaprenyl diphosphate => H+ + Phosphate + Undecaprenyl phosphate | extracellular space | - | WP_020677803.1 | -